GMP biosynthesis in Alkalisalibacterium limincola

Class: Purine metabolism. Proteins placed by automatic annotation (unreviewed entries).

Sub-pathway: GMP from XMP (L-Gln route)
Step 1 of 1: GMP synthase (glutamine-hydrolyzing) (EC 6.3.5.2). Genes: guaA (FU658_06410, A0A5C8KWL1)
  XMP + L-glutamine + ATP + H2O = GMP + L-glutamate + AMP + diphosphate + 2 H(+) [RHEA:11680]
